Selenocysteinyl-tRNA(Sec) biosynthesis in Slackia equolifaciens

Class: Aminoacyl-tRNA biosynthesis. Proteins placed by automatic annotation (unreviewed entries).

Sub-pathway: L-seryl-tRNA(Sec) from L-serine and tRNA(Sec)
Step 1 of 1: serine--tRNA ligase (EC 6.1.1.11). Genes: serS (DMP06_05935, A0A3N0AZG7)
  tRNA(Sec) + L-serine + ATP = L-seryl-tRNA(Sec) + AMP + diphosphate + H(+) [RHEA:42580]
  tRNA(Ser) + L-serine + ATP = L-seryl-tRNA(Ser) + AMP + diphosphate + H(+) [RHEA:12292]
